Porphyrin and chlorophyll metabolism in Leptospira mayottensis 200901116
Subsystem of 1192864.20 (emmamglass/ProbioticsAndWomensHealth), a genome-scale metabolic model of Leptospira mayottensis 200901116. It holds 29 reactions and 36 genes.
The model file names no subsystems; reactions are grouped by the subsystem or pathway that their identifiers have in BiGG, VMH, KEGG or MetaCyc, so a group may be only a fragment of its pathway.
Gene identifiers with a prefix, such as prc:EW14_1495, appear to be sequence matches in KEGG and can belong to other species.

reaction | equation | compartment | EC | gene rule | PMID
rxn38136_c: (S)-4-Amino-5-oxopentanoate 4,5-aminomutase | L-Glutamate1-semialdehyde <-> 5-Aminolevulinate | cytosol | 5.4.3.8 | prc:EW14_1495 or apre:CNX65_15855 or lmay:DPV73_19195 or dsx:GD604_01420 or rgr:FZ934_17450 or nfa:NFA_14400 | -
rxn28081_c: 5-Aminolevulinate hydro-lyase(adding 5-aminolevulinate and | 2 5-Aminolevulinate -> 2 H2O + H+ + Porphobilinogen | cytosol | 4.2.1.24 | lmay:DPV73_19200 | -
rxn30743_c: (4-[2-carboxyethyl]-3-[carboxymethyl]pyrrol-2-yl)methyltransferase (hydrolysing) | 4 Porphobilinogen + H2O -> Hydroxymethylbilane + 4 NH3 | cytosol | 2.5.1.61, 4.3.1.8 | lmay:DPV73_19205 | -
rxn31104_c: Hydroxymethylbilane hydro-lyase(cyclizing) | Hydroxymethylbilane <-> H2O + UroporphyrinogenIII | cytosol | 4.2.1.75 | ial:IALB_0540 | -
rxn35413_c: Uroporphyrinogen Methyltransferase | UroporphyrinogenIII + 2 S-Adenosyl-L-methionine <-> 2 S-Adenosyl-homocysteine + H+ + Precorrin 2 | cytosol | 2.1.1.107 | lmay:DPV73_06470 | -
rxn07587_c: S-Adenosyl-L-Methionine:Cobalt-Precorrin-5B (C1)-Methyltransferase | Cobalt-precorrin 5B + S-Adenosyl-L-methionine <-> Cobalt-precorrin 6 + S-Adenosyl-homocysteine + H+ | cytosol | 2.1.1.195 | pth:PTH_0951 or lbj:LBJ_4180 | -
rxn03513_c: S-Adenosyl-L-methionine:precorrin-3B C17-methyltransferase | Precorrin 3B + S-Adenosyl-L-methionine <-> Precorrin 4 + S-Adenosyl-homocysteine + 2 H+ | cytosol | 2.1.1.131 | lbj:LBJ_4185 or ful:C4N20_15045 | -
rxn04047_c: precorrin-3B C17-methyltransferase | Cobalt-precorrin 3 + S-Adenosyl-L-methionine <-> Cobalt-precorrin 4 + S-Adenosyl-homocysteine + H+ | cytosol | 2.1.1.131 | lbj:LBJ_4185 or ful:C4N20_15045 | -
rxn02775_c: S-Adenosyl-L-methionine:precorrin-4 C20-methyltransferase | S-Adenosyl-L-methionine + Precorrin 2 <-> Precorrin 3A + S-Adenosyl-homocysteine + H+ | cytosol | 2.1.1.130 | lmay:DPV73_18180 | -
rxn14270_c: S-adenosyl-L-methionine:cobalt-factor-II C20-methyltransferase | S-Adenosyl-L-methionine + Cobalt-precorrin 2 <-> Cobalt-factor III + S-Adenosyl-homocysteine + H+ | cytosol | 2.1.1.151 | lmay:DPV73_18180 | -
rxn02774_c: S-Adenosyl-L-methionine:uroporphyrin-III C-methyltransferase | NAD + Precorrin 2 <-> NADH + 2 H+ + Sirohydrochlorin | cytosol | 1.3.1.76 | lmay:DPV73_06475 | -
rxn28987_c: Sirohydrochlorin Ferrochelatase | Sirohydrochlorin + Fe2+ <-> 2 H+ + Siroheme | cytosol | 4.99.1.4 | lmay:DPV73_06475 | -
rxn37661_c: Anaerobic Cobalt Chelatase | Co2+ + Sirohydrochlorin <-> Cobalt-precorrin 2 + 2 H+ | cytosol | 4.99.1.3 | lkm:EFP84_20260 or kal:KALB_1452 | -
rxn27432_c: Uroporphyrinogen Iii Decarboxylase | 4 H+ + UroporphyrinogenIII -> CoproporphyrinogenIII + 4 CO2 | cytosol | 4.1.1.37 | lmay:DPV73_19180 | -
rxn32318_c: Coproporphyrinogen-Iii:S-Adenosyl-L-Methionine Oxidoreductase(Decarboxylating) | 2 S-Adenosyl-L-methionine + CoproporphyrinogenIII <-> ProtoporphyrinogenIX + 2 5'-Deoxyadenosine + 2 CO2 + 2 L-Methionine | cytosol | 1.3.98.3, 1.3.99.22 | ipo:Ilyop_0259 or lmay:DPV73_19175 or shi:Shel_10300 | -
rxn31241_c: Protoporphyrinogen Oxidase (Ppox) | 3 O2 + 2 ProtoporphyrinogenIX <-> 6 H2O + 2 Protoporphyrin | cytosol | 1.3.3.4 | lmay:DPV73_19165 | -
rxn30378_c: FCLT | Protoporphyrin + Fe2+ <-> Heme + 2 H+ | cytosol | 4.99.1.1 | lmay:DPV73_19160 | -
rxn38143_c: Heme O Biosynthesis | H2O + Heme + Farnesyldiphosphate <-> hemeO + PPi + H+ | cytosol | 2.5.1.- | lmay:DPV73_06690 | -
rxn38539_c: Magnesium-protoporphyrin IX chelatase | Mg + H2O + ATP + Protoporphyrin <-> Mg-protoporphyrin IX + ADP + Phosphate + 3 H+ | cytosol | 6.6.1.1 | paut:Pdca_14000 or mka:MK0192 or swo:Swol_0446 | -
rxn35415_c: RXN-10642 | UroporphyrinogenI + 4 H+ -> CoproporphyrinogenI + 4 CO2 | cytosol | 4.1.1.37 | lmay:DPV73_19180 | -
rxn31826_c: Ferroxidase, Iron Ii:Oxygen Oxidoreductase | O2 + 4 H+ + 4 Fe2+ <-> 4 fe3 + 2 H2O | cytosol | 1.16.3.1 | lmay:DPV73_11330 | -
rxn38087_c: CobT | Dimethylbenzimidazole + Nicotinate ribonucleotide <-> alpha-Ribazole 5'-phosphate + H+ + Niacin | cytosol | 2.4.2.21 | lbj:LBJ_2826 or lwl:FHG68_18495 | -
rxn03150_c: alpha-ribazole 5-phosphate phosphatase | H2O + alpha-Ribazole 5'-phosphate -> alpha-Ribazole + Phosphate | cytosol | 3.1.3.73 | lmay:DPV73_06525 or mfj:MFLOJ_00740 | -
rxn28309_c: RXN-5285 | Divinylprotochlorophyllide + NADPH + H+ <-> Divinyl chlorophyllide a + NADP | cytosol | 1.3.1.33 | pmn:PMN2A_0729 | -
rxn05029_c: ATP:cobinamide Cobeta-adenosyltransferase | Cobinamide + ATP <-> Adenosyl cobinamide + Triphosphate | cytosol | 2.5.1.17 | lmay:DPV73_14905 | -
rxn03535_c: ATP:cob(I)yrinic acid-a,c-diamide Cobeta-adenosyltransferase | Cob(I)yrinate diamide + ATP <-> Adenosyl cobyrinate diamide + Triphosphate | cytosol | 2.5.1.17 | lmay:DPV73_14905 | -
rxn08194_c: Atp:Cob(I)Alamin Co-Beta-Adenosyltransferase | Cbl + ATP <-> Calomide + Triphosphate | cytosol | 2.5.1.17 | lmay:DPV73_14905 | -
rxn02716_c: Chlorophyllide-a:NADP+ 7,8-oxidoreductase | Chlorophyllide + NADP <-> Protochlorophyllide + NADPH + H+ | cytosol | 1.3.1.33 | pmn:PMN2A_0729 | -
rxn04160_c: Atp-Dependent Ferredoxin:Protochlorophyllide-A 7,8-Oxidoreductase | H2O + ATP + H+ + Protochlorophyllide <-> ADP + Phosphate + Chlorophyllide | cytosol | 1.18.-.-, 1.3.7.7 | thn:NK55_08865 | -